Pathway: ABC transporters - Sphingobium amiense
KEGG pathway sami02010
Organism: Sphingobium amiense (Prokaryotes > Bacteria > Alphaproteobacteria > Sphingobium)
Derived from the reference map by orthology, which does not show that the pathway is active here.
Class: Environmental Information Processing > Membrane transport

## Interactions and regulation (reference wiring, genes placed by orthology)
* Key: -> activation, -| inhibition, => induced expression, =| repressed expression, --- binding, -+- dissociation, ..> indirect effect, -/- lost interaction, ... state change.
* Orthophosphate is linked to the complex of SAMIE_1018130 [pstB] + SAMIE_1018120 [pstA] + SAMIE_1018110 [pstC] + SAMIE_1018100 [pstS] (relation type not given)
* Capsular polysaccharide is linked to the complex of SAMIE_1008690 [kpsM] + SAMIE_1008760 [kpsT] + SAMIE_1008680 [kpsE] (relation type not given)
* Alkanesulfonate is linked to SAMIE_1016900 [ssuA] (relation type not given)
* Lipoprotein is linked to the complex of SAMIE_1007520 [lolD] + SAMIE_1007510 [lolC_E_F] (relation type not given)
* Lipopolysaccharide is linked to the complex of SAMIE_1000720 [lptB]/SAMIE_1001400 [lptB]/SAMIE_1011770 [lptB] + SAMIE_1019720 [lptG] + SAMIE_1019730 [lptF] (relation type not given)
* Heme is linked to the complex of SAMIE_1017900 [ccmA] + SAMIE_1017910 [ccmB] + SAMIE_1007420 [ccmC] (relation type not given)
* Maltose/Maltodextrin is linked to SAMIE_1007090 [malK] (relation type not given)
* Galactose oligosaccharide/Cyclomaltodextrin/Maltodextrin is linked to SAMIE_1007090 [malK] (relation type not given)
* Mannitol/D-Sorbitol is linked to the complex of SAMIE_1007090 [malK] + SAMIE_1007100 [smoG] + SAMIE_1007110 [smoF] + SAMIE_1007120 [smoE] (relation type not given)
* alpha,alpha-Trehalose/Maltose is linked to SAMIE_1007090 [malK] (relation type not given)
* Phospholipid is linked to the complex of SAMIE_1001320 [mlaF]/SAMIE_1029030 [mlaF] + SAMIE_1001340 [mlaE]/SAMIE_1029020 [mlaE] + SAMIE_1001310 [mlaD]/SAMIE_1029040 [mlaD] (relation type not given)

## Genes
* SAMIE_1016900: aliphatic sulfonate ABC transporter substrate-binding protein [K15553]
* SAMIE_1007090: ABC transporter ATP-binding protein [K10111; EC 7.5.2.-]
* SAMIE_1007120: sugar ABC transporter substrate-binding protein [K10227]
* SAMIE_1007110: sugar ABC transporter permease [K10228]
* SAMIE_1007100: carbohydrate ABC transporter permease [K10229]
* SAMIE_1001310: MCE family protein [K02067]
* SAMIE_1029040: MCE family protein [K02067]
* SAMIE_1001340: ABC transporter permease [K02066]
* SAMIE_1029020: ABC transporter permease [K02066]
* SAMIE_1001320: iron ABC transporter ATP-binding protein [K02065]
* SAMIE_1029030: ABC transporter ATP-binding protein [K02065]
* SAMIE_1018100: phosphate ABC transporter substrate-binding protein [K02040]
* SAMIE_1018110: phosphate ABC transporter permease subunit PstC [K02037]
* SAMIE_1018120: phosphate ABC transporter, permease protein PstA [K02038]
* SAMIE_1018130: phosphate ABC transporter ATP-binding protein [K02036; EC 7.3.2.1]
* SAMIE_1008680: lipopolysaccharide biosynthesis protein [K10107]
* SAMIE_1008690: ABC transporter [K09688]
* SAMIE_1008760: ABC transporter ATP-binding protein [K09689; EC 7.6.2.12]
* SAMIE_1007510: lipoprotein-releasing ABC transporter permease subunit [K09808]
* SAMIE_1007520: ABC transporter ATP-binding protein [K09810; EC 7.6.2.-]
* SAMIE_1007420: heme ABC transporter permease [K02195]
* SAMIE_1017910: heme ABC transporter permease CcmB [K02194]
* SAMIE_1017900: heme ABC exporter ATP-binding protein CcmA [K02193; EC 7.6.2.5]
* SAMIE_1019730: LPS export ABC transporter permease LptF [K07091]
* SAMIE_1019720: LPS export ABC transporter permease LptG [K11720]
* SAMIE_1000720: LPS export ABC transporter ATP-binding protein [K06861; EC 7.5.2.5]
* SAMIE_1001400: ABC transporter ATP-binding protein [K06861; EC 7.5.2.5]
* SAMIE_1011770: LPS export ABC transporter ATP-binding protein [K06861; EC 7.5.2.5]
* SAMIE_1032990: cell division protein [K09811]
* SAMIE_1032980: cell division ATP-binding protein FtsE [K09812]
* SAMIE_1031290: ABC transporter ATP-binding protein/permease [K24821]
* SAMIE_1017460: hypothetical protein [K12541]
* SAMIE_1032390: type I secretion system permease/ATPase [K12536]
* SAMIE_1011450: ABC transporter [K16012]
* SAMIE_1011440: thiol reductant ABC exporter subunit CydD [K16013]
